Organism: [Clostridium] polysaccharolyticum. Proteins placed by automatic annotation (unreviewed entries).

Member: molybdopterin molybdotransferase (EC 2.10.1.1). Genes: SAMN04487772_12023 (A0A1I0EDU2), SAMN04487772_12024 (A0A1I0EFB7)
  adenylyl-molybdopterin + molybdate = Mo-molybdopterin + AMP + H(+) [RHEA:35047]
Member: GTP 3',8-cyclase (EC 4.1.99.22). Genes: SAMN04487772_12045 (A0A1I0EGS8)
  GTP + AH2 + S-adenosyl-L-methionine = (8S)-3',8-cyclo-7,8-dihydroguanosine 5'-triphosphate + 5'-deoxyadenosine + L-methionine + A + H(+) [RHEA:49576]
Member: cyclic pyranopterin monophosphate synthase (EC 4.6.1.17). Genes: moaC (SAMN04487772_12044, A0A1I0EEV1)
  (8S)-3',8-cyclo-7,8-dihydroguanosine 5'-triphosphate = cyclic pyranopterin phosphate + diphosphate [RHEA:49580]
Other members. Genes: SAMN04487772_12046 (A0A1I0EEE4)

Pathway: molybdopterin biosynthesis (cofactor biosynthesis) in [Clostridium] polysaccharolyticum.
